One subsystem of EMBL GEMs Zavarzinella formosa DSM 19928, a genome-scale metabolic model of Zavarzinella formosa DSM 19928: 82 reactions and 75 genes.
The model file names no subsystems; reactions are grouped by the subsystem or pathway that their identifiers have in BiGG, VMH, KEGG or MetaCyc, so a group may be only a fragment of its pathway.

1. 2-dehydro-D-gluconate reductase (NADH)
   H+ + Nicotinamide adenine dinucleotide - reduced + 2-Dehydro-D-gluconate => D-Gluconate + Nicotinamide adenine dinucleotide  (cytosol)
   Genes: WP_020468539.1

2. 5-dehydro-D-gluconate reductase, EC 1.1.1.69
   5-Dehydro-D-gluconate + H+ + Nicotinamide adenine dinucleotide phosphate - reduced <=> D-Gluconate + Nicotinamide adenine dinucleotide phosphate  (cytosol)
   Genes: WP_020474649.1 or WP_029630578.1

3. 2-dehydro-D-gluconate reductase (NADPH), EC 1.1.1.215
   H+ + Nicotinamide adenine dinucleotide phosphate - reduced + 2-Dehydro-D-gluconate => D-Gluconate + Nicotinamide adenine dinucleotide phosphate  (cytosol)
   Genes: WP_020468539.1

4. 2hh24dd hydratase
   H2O + 2-Hydroxyhepta-2-4-dienedioate => 2,4-Dihydroxyhept-2-enedioate  (cytosol)
   Genes: WP_020475948.1

5. 2,4-dihydroxyhept-2-ene-1,7-dioic acid aldolase, EC 4.1.2.52
   2,4-Dihydroxyhept-2-enedioate => Pyruvate + Succinic semialdehyde  (cytosol)
   Genes: WP_020469364.1

6. Methylisocitrate lyase, EC 4.1.3.30
   Methylisocitrate <=> Pyruvate + Succinate  (cytosol)
   Genes: WP_020474371.1

7. Arabinose-5-phosphate isomerase, EC 5.3.1.13
   D-Ribulose 5-phosphate <=> D-Arabinose 5-phosphate  (cytosol)
   Genes: WP_020471003.1

8. N-Acetylneuraminate lyase, EC 4.1.3.3
   N-Acetylneuraminate => N-Acetyl-D-mannosamine + Pyruvate  (cytosol)
   Genes: WP_020468530.1

9. N-acetyl-D-mannosamine kinase, EC 2.7.1.60
   N-Acetyl-D-mannosamine + ATP => N-Acetyl-D-mannosamine 6-phosphate + ADP + H+  (cytosol)

10. N-acetylmannosamine 6-phosphate epimerase, EC 5.1.3.9
   N-Acetyl-D-mannosamine 6-phosphate <=> N-Acetyl-D-glucosamine 6-phosphate  (cytosol)

11. N-acetylglucosamine-6-phosphate deacetylase, EC 3.5.1.25
   N-Acetyl-D-glucosamine 6-phosphate + H2O => Acetate + D-Glucosamine 6-phosphate  (cytosol)
   Genes: WP_020470798.1

12. Glucosamine-6-phosphate deaminase, EC 3.5.99.6
   D-Glucosamine 6-phosphate + H2O => D-Fructose 6-phosphate + Ammonium  (cytosol)
   Genes: WP_020473780.1

13. Mannose-6-phosphate isomerase, EC 5.3.1.8
   D-Mannose 6-phosphate <=> D-Fructose 6-phosphate  (cytosol)
   Genes: WP_020469186.1 or WP_052639879.1

14. Adenosine hydrolase, EC 3.2.2.8
   Adenosine + H2O => Adenine + D-Ribose  (cytosol)
   Genes: WP_020473512.1

15. Ribokinase, EC 2.7.1.15
   ATP + D-Ribose => ADP + H+ + Alpha-D-Ribose 5-phosphate  (cytosol)

16. Alcohol dehydrogenase (glycerol), EC 1.1.1.72
   D-Glyceraldehyde + H+ + Nicotinamide adenine dinucleotide - reduced <=> Glycerol + Nicotinamide adenine dinucleotide  (cytosol)
   Genes: WP_020471181.1 or WP_029629910.1

17. Glycerol kinase, EC 2.7.1.30
   ATP + Glycerol => ADP + Glycerol 3-phosphate + H+  (cytosol)
   Genes: WP_020471137.1

18. Glycerol-3-phosphate dehydrogenase (NADP), EC 1.1.1.94
   Glycerol 3-phosphate + Nicotinamide adenine dinucleotide phosphate <=> Dihydroxyacetone phosphate + H+ + Nicotinamide adenine dinucleotide phosphate - reduced  (cytosol)
   Genes: WP_020472803.1

19. Glycerol-3-phosphatase, EC 3.1.3.21
   Glycerol 3-phosphate + H2O => Glycerol + Phosphate  (cytosol)
   Genes: WP_084759858.1

20. Alcohol dehydrogenase (butanol), EC 1.1.1, 1.1.1.-
   Nicotinamide adenine dinucleotide + Butanol <=> Butanal + H+ + Nicotinamide adenine dinucleotide - reduced  (cytosol)
   Genes: WP_020471181.1

21. Aldehyde dehydrogenase (butanal, NAD)
   Butanal + H2O + Nicotinamide adenine dinucleotide => Butyrate (n-C4:0) + 2 H+ + Nicotinamide adenine dinucleotide - reduced  (cytosol)
   Genes: WP_020468342.1

22. Allantoate amidohydrolase, EC 3.5.3.9
   Allantoate + 2 H+ + 2 H2O => CO2 + 2 Ammonium + (-)-Ureidoglycolate  (cytosol)

23. Altronate hydrolase, EC 4.2.1.7
   D-Altronate => 2-Dehydro-3-deoxy-D-gluconate + H2O  (cytosol)
   Genes: WP_020468845.1

24. 2-dehydro-3-deoxygluconokinase, EC 2.7.1.45
   2-Dehydro-3-deoxy-D-gluconate + ATP => 2-Dehydro-3-deoxy-D-gluconate 6-phosphate + ADP + H+  (cytosol)
   Genes: WP_020469745.1

25. L-fucose isomerase, EC 5.3.1.3
   D Arabinose <=> D-Ribulose  (cytosol)
   Genes: WP_020471632.1

26. Arginine deiminase, EC 3.5.3.6
   L-Arginine + H2O => L-Citrulline + Ammonium  (cytosol)
   Genes: WP_020475561.1

27. 3,5-cyclic-nucleotide phosphodiesterase
   H2O + Cyclic diguanosine monophosphate => H+ + 5-Phosphoguanylyl(3->5)guanosine  (cytosol)
   Genes: WP_020469099.1 or WP_020469992.1 or WP_020470331.1 or WP_020471893.1 or WP_020473865.1 or WP_020475174.1 or WP_020475980.1 or WP_084759668.1 or WP_084759722.1

28. Cytidine hydrolase, EC 3.2.2.8
   Cytidine + H2O => Cytosine + D-Ribose  (cytosol)
   Genes: WP_020473512.1

29. D-galactose 1-phosphatase, EC 3.1.3.94
   Alpha-D-Galactose 1-phosphate + H2O => D-Galactose + Phosphate  (periplasm)
   Genes: WP_020468280.1

30. Galactarate dehydratase, EC 4.2.1.42
   D-Galactarate => 5-Dehydro-4-deoxy-D-glucarate + H2O  (cytosol)
   Genes: WP_020468845.1

31. 5-dehydro-4-deoxyglucarate aldolase, EC 4.1.2.20
   5-Dehydro-4-deoxy-D-glucarate => 2-Hydroxy-3-oxopropanoate + Pyruvate  (cytosol)
   Genes: WP_020469364.1

32. Hydroxypyruvate isomerase, EC 5.3.1.22
   Hydroxypyruvate <=> 2-Hydroxy-3-oxopropanoate  (cytosol)
   Genes: WP_020468604.1 or WP_020472578.1

33. L-galactonate oxidoreductase, EC 1.1.1.
   L-Galactonate + Nicotinamide adenine dinucleotide => H+ + Nicotinamide adenine dinucleotide - reduced + D-Tagaturonate  (cytosol)
   Genes: WP_020468352.1

34. Tagaturonate reductase, EC 1.1.1.58
   D-Altronate + Nicotinamide adenine dinucleotide <=> H+ + Nicotinamide adenine dinucleotide - reduced + D-Tagaturonate  (cytosol)
   Genes: WP_020474352.1

35. A-galactosidase (melibiose), EC 3.2.1.22
   H2O + Melibiose => D-Galactose + D-Glucose  (cytosol)

36. Galactokinase, EC 2.7.1.6
   ATP + D-Galactose <=> ADP + Alpha-D-Galactose 1-phosphate + H+  (cytosol)

37. UDPglucose--hexose-1-phosphate uridylyltransferase, EC 2.7.7.12
   Alpha-D-Galactose 1-phosphate + UDPglucose <=> D-Glucose 1-phosphate + UDPgalactose  (cytosol)

38. Phosphoglucomutase, EC 5.4.2.5
   D-Glucose 1-phosphate <=> D-Glucose 6-phosphate  (cytosol)
   Genes: WP_020474380.1 or WP_020476458.1

39. Alpha,alpha-trehalose-phosphate synthase (UDP-forming), EC 2.4.1.15
   D-Glucose 6-phosphate + UDPglucose => H+ + Alpha,alpha'-Trehalose 6-phosphate + UDP  (cytosol)
   Genes: WP_020473724.1

40. Trehalose-phosphatase, EC 3.1.3.12
   H2O + Alpha,alpha'-Trehalose 6-phosphate => Phosphate + Trehalose  (cytosol)
   Genes: WP_020475381.1

41. Maltose trehalose isomerase, EC 5.4.99.16
   Trehalose <=> Maltose  (cytosol)

42. Amylomaltase (maltotriose), EC 2.4.1.25
   Maltose + Maltotriose => D-Glucose + Maltotetraose  (cytosol)
   Genes: WP_020470492.1

43. Xylose isomerase, EC 5.3.1.5
   D-Glucose <=> D-Fructose  (cytosol)
   Genes: WP_020471332.1

44. Hexokinase (D-fructose:ATP), EC 2.7.1.4
   ATP + D-Fructose => ADP + D-Fructose 6-phosphate + H+  (cytosol)
   Genes: WP_020473979.1

45. Amylomaltase (maltotetraose), EC 2.4.1.25
   Maltose + Maltotetraose => D-Glucose + Maltopentaose  (cytosol)
   Genes: WP_020470492.1

46. Amylomaltase (maltopentaose), EC 2.4.1.25
   Maltose + Maltopentaose => D-Glucose + Maltohexaose  (cytosol)
   Genes: WP_020470492.1

47. Amylomaltase (maltohexaose), EC 2.4.1.25
   Maltose + Maltohexaose => D-Glucose + Maltoheptaose  (cytosol)
   Genes: WP_020470492.1

48. Maltooligosyltrehalose synthase (maltoheptaose)
   Maltoheptaose => Maltopentaosyltrehalose  (cytosol)
   Genes: WP_020473886.1

49. Maltooligosyltrehalose trehalohydrolase (maltopentaosyltrehalose)
   H2O + Maltopentaosyltrehalose => Maltopentaose + Trehalose  (cytosol)
   Genes: WP_020468543.1

50. Maltooligosyltrehalose synthase (maltopentaose)
   Maltopentaose => Maltotriosyltrehalose  (cytosol)
   Genes: WP_020473886.1

51. Maltooligosyltrehalose trehalohydrolase (maltotriosyltrehalose)
   H2O + Maltotriosyltrehalose => Maltotriose + Trehalose  (cytosol)
   Genes: WP_020468543.1

52. Alpha,alpha-trehalase, EC 3.2.1.28
   H2O + Trehalose => 2 D-Glucose  (cytosol)
   Genes: WP_020468544.1

53. Maltooligosyltrehalose synthase (maltohexaose)
   Maltohexaose => Maltotetraosyltrehalose  (cytosol)
   Genes: WP_020473886.1

54. Maltooligosyltrehalose trehalohydrolase (maltotetraosyltrehalose)
   H2O + Maltotetraosyltrehalose => Maltotetraose + Trehalose  (cytosol)
   Genes: WP_020468543.1

55. Maltooligosyltrehalose synthase (maltotetraose)
   Maltotetraose => Maltosyltrehalose  (cytosol)
   Genes: WP_020473886.1

56. Maltooligosyltrehalose trehalohydrolase (maltosyltrehalose)
   H2O + Maltosyltrehalose => Maltose + Trehalose  (cytosol)
   Genes: WP_020468543.1

57. UDPglucose 4-epimerase, EC 5.1.3.2
   UDPglucose <=> UDPgalactose  (cytosol)
   Genes: WP_020469280.1 or WP_020470651.1 or WP_020471859.1 or WP_020473039.1 or WP_052640067.1

58. Hydroxypyruvate reductase (NADH), EC 1.1.1.81
   H+ + Hydroxypyruvate + Nicotinamide adenine dinucleotide - reduced => (R)-Glycerate + Nicotinamide adenine dinucleotide  (cytosol)
   Genes: WP_020468539.1 or WP_020470987.1 or WP_020474085.1

59. Hydroxypyruvate reductase (NADPH), EC 1.1.1.81
   H+ + Hydroxypyruvate + Nicotinamide adenine dinucleotide phosphate - reduced => (R)-Glycerate + Nicotinamide adenine dinucleotide phosphate  (cytosol)
   Genes: WP_020468539.1

60. Ketoinositol reductase
   Myo-Inositol + Nicotinamide adenine dinucleotide phosphate <=> H+ + Nicotinamide adenine dinucleotide phosphate - reduced + 2-Inosose  (cytosol)
   Genes: WP_020471976.1 or WP_020472514.1

61. Lactaldehyde dehydrogenase, EC 1.2.1.22
   H2O + L-Lactaldehyde + Nicotinamide adenine dinucleotide => 2 H+ + L-Lactate + Nicotinamide adenine dinucleotide - reduced  (cytosol)
   Genes: WP_020468342.1

62. Lacaldehyde reductase (S-propane-1,2-diol forming), EC 1.1.1.77
   H+ + L-Lactaldehyde + Nicotinamide adenine dinucleotide - reduced <=> (S)-Propane-1,2-diol + Nicotinamide adenine dinucleotide  (cytosol)
   Genes: WP_020471181.1

63. Malate decarboxylating oxidoreductase (decarboxylating), EC 1.1.1.83
   D-Malate + Nicotinamide adenine dinucleotide => CO2 + Nicotinamide adenine dinucleotide - reduced + Pyruvate  (cytosol)
   Genes: WP_020473931.1

64. Phenylacetate-CoA ligase, EC 6.2.1.30
   ATP + Coenzyme A + Phenylacetic acid => AMP + Phenylacetyl-CoA + Diphosphate  (cytosol)
   Genes: WP_020469291.1 or WP_020471223.1

65. Phosphoglycolate phosphatase, EC 3.1.3.18
   2-Phosphoglycolate + H2O => Glycolate + Phosphate  (cytosol)
   Genes: WP_020469996.1 or WP_020473632.1 or WP_029631128.1

66. Phosphomannomutase, EC 5.4.2.8
   D-Mannose 1-phosphate <=> D-Mannose 6-phosphate  (cytosol)
   Genes: WP_020469930.1 or WP_020471626.1

67. Mannose 6-phosphate phosphatase
   H2O + D-Mannose 6-phosphate => D-Mannose + Phosphate  (cytosol)
   Genes: WP_084760592.1

68. Hexokinase (D-mannose:ATP), EC 2.7.1.7
   ATP + D-Mannose => ADP + H+ + D-Mannose 6-phosphate  (cytosol)

69. Phosphopentomutase 2 (deoxyribose), EC 5.4.2.7
   2-Deoxy-D-ribose 1-phosphate <=> 2-Deoxy-D-ribose 5-phosphate  (cytosol)

70. Deoxyribose-phosphate aldolase, EC 4.1.2.4
   2-Deoxy-D-ribose 5-phosphate => Acetaldehyde + Glyceraldehyde 3-phosphate  (cytosol)
   Genes: WP_020475113.1

71. Aldehyde dehydrogenase (acetaldehyde, NAD), EC 1.2.1.5
   Acetaldehyde + H2O + Nicotinamide adenine dinucleotide => Acetate + 2 H+ + Nicotinamide adenine dinucleotide - reduced  (cytosol)
   Genes: WP_020468342.1 or WP_020471702.1 or WP_072022295.1

72. Sucrose hydrolyzing enzyme, EC 3.2.1.48
   H2O + Sucrose => D-Fructose + D-Glucose  (cytosol)
   Genes: WP_020473980.1

73. Alpha,alpha-trehalase (periplasm), EC 3.2.1.28
   H2O + Trehalose => 2 D-Glucose  (periplasm)
   Genes: WP_020468544.1

74. Uridine hydrolase, EC 3.2.2.3
   H2O + Uridine => D-Ribose + Uracil  (cytosol)
   Genes: WP_020473512.1

75. Xylose isomerase, EC 5.3.1.5
   D-Xylose <=> D-Xylulose  (cytosol)
   Genes: WP_020471332.1

76. Xylulokinase, EC 2.7.1.17
   ATP + D-Xylulose => ADP + H+ + D-Xylulose 5-phosphate  (cytosol)
   Genes: WP_020475083.1

77. Acetate-CoA ligase (ADP-forming), EC 6.2.1.13
   ATP + Coenzyme A + Propionate (n-C3:0) => ADP + Phosphate + Propanoyl-CoA  (cytosol)

78. 2-methylcitrate synthase, EC 2.3.3.5
   H2O + Oxaloacetate + Propanoyl-CoA => 2-Methylcitrate + Coenzyme A + H+  (cytosol)
   Genes: WP_020474370.1

79. 2-methylcitrate dehydratase, EC 4.2.1.79
   2-Methylcitrate => Cis-2-Methylaconitate + H2O  (cytosol)
   Genes: WP_029631263.1

80. 2-methylisocitrate dehydratase, EC 4.2.1.99
   Cis-2-Methylaconitate + H2O <=> Methylisocitrate  (cytosol)
   Genes: WP_020470094.1

81. Phosphate acetyltransferase, EC 2.3.1.8
   Phosphate + Propanoyl-CoA => Coenzyme A + Propanoyl phosphate  (cytosol)

82. Propionate kinase, EC 2.7.2.15
   ADP + Propanoyl phosphate <=> ATP + Propionate (n-C3:0)  (cytosol)
   Genes: WP_020468826.1 or WP_020476461.1

Genes: WP_020468539.1, WP_020475948.1, WP_020474649.1, WP_029630578.1, WP_020471003.1, WP_020468530.1, WP_020473512.1, WP_020470798.1, WP_020471181.1, WP_029629910.1, WP_020468342.1, WP_020471702.1, WP_072022295.1, WP_020468845.1, WP_020470492.1, WP_020471632.1, WP_020475561.1, WP_020469099.1, WP_020469992.1, WP_020470331.1, WP_020471893.1, WP_020473865.1, WP_020475174.1, WP_020475980.1, WP_084759668.1, WP_084759722.1, WP_020469745.1, WP_020469364.1, WP_020475113.1, WP_020472803.1, WP_084759858.1, WP_020473780.1, WP_020468280.1, WP_020468352.1, WP_020471137.1, WP_020473979.1, WP_020468604.1, WP_020472578.1, WP_020470987.1, WP_020474085.1, WP_020471976.1, WP_020472514.1, WP_020473931.1, WP_020469186.1, WP_052639879.1, WP_029631263.1, WP_020474371.1, WP_020474370.1, WP_020470094.1, WP_084760592.1, WP_020468543.1, WP_020473886.1, WP_020469291.1, WP_020471223.1, WP_020469996.1, WP_020473632.1, WP_029631128.1, WP_020474380.1, WP_020476458.1, WP_020469930.1, WP_020471626.1, WP_020468826.1, WP_020476461.1, WP_020473980.1, WP_020474352.1, WP_020475381.1, WP_020473724.1, WP_020468544.1, WP_020469280.1, WP_020470651.1, WP_020471859.1, WP_020473039.1, WP_052640067.1, WP_020471332.1, WP_020475083.1

Subsystem: Alternate Carbon Metabolism